Arginine and proline metabolism - Staphylococcus ratti
KEGG pathway srai00330
Organism: Staphylococcus ratti (Prokaryotes > Bacteria > Bacilli > Staphylococcus)
Derived from the reference map by orthology, which does not show that the pathway is active here.
Class: Metabolism > Amino acid metabolism

## Proline metabolism (module M00972, complete in this genome)
(1) L-Ornithine <=> L-Glutamate 5-semialdehyde. L-Ornithine + 2-Oxoglutarate <=> L-Glutamate 5-semialdehyde + L-Glutamate (R00667, EC 2.6.1.13). Catalysed by ornithine--oxo-acid transaminase: LN051_08450.
(2) L-Glutamate 5-semialdehyde <=> (S)-1-Pyrroline-5-carboxylate. L-Glutamate 5-semialdehyde <=> (S)-1-Pyrroline-5-carboxylate + H2O (R03314). Non-enzymatic.
(3) (S)-1-Pyrroline-5-carboxylate <=> L-Proline. L-Proline + NAD+ <=> (S)-1-Pyrroline-5-carboxylate + NADH + H+ (R01248, EC 1.5.1.2). Catalysed by pyrroline-5-carboxylate reductase: proC (LN051_05930). Alternatively: L-Proline + NADP+ <=> (S)-1-Pyrroline-5-carboxylate + NADPH + H+ (R01251, EC 1.5.1.2). Catalysed by pyrroline-5-carboxylate reductase: proC.
(4) L-Proline => (S)-1-Pyrroline-5-carboxylate. L-Proline + Quinone <=> (S)-1-Pyrroline-5-carboxylate + Hydroquinone (R01253, EC 1.5.5.2). Catalysed by proline dehydrogenase: LN051_04685.

## Further reactions
* N4-Acetylaminobutanal => 4-Acetamidobutanoate. N4-Acetylaminobutanal + NAD+ + H2O <=> 4-Acetamidobutanoate + NADH + H+ (R05050, EC 1.2.1.3). Catalysed by aldehyde dehydrogenase (NAD+): LN051_03175.
* L-Glutamate 5-semialdehyde => L-Glutamate. L-Glutamate 5-semialdehyde + NADP+ + H2O <=> L-Glutamate + NADPH + H+ (R13148, EC 1.2.1.88). Catalysed by 1-pyrroline-5-carboxylate dehydrogenase: pruA (LN051_08455).
* L-Arginine => L-Ornithine. L-Arginine + H2O <=> L-Ornithine + Urea (R00551, EC 3.5.3.1). Catalysed by arginase: rocF (LN051_03025).
* N(omega)-Hydroxyarginine => Nitric oxide. 2 N(omega)-Hydroxyarginine + Reduced flavodoxin + 2 Oxygen <=> 2 L-Citrulline + 2 Nitric oxide + Oxidized flavodoxin + 2 H2O (R11713, EC 1.14.14.47). Catalysed by nitric-oxide synthase, bacterial: LN051_03765.
* L-Arginine => N(omega)-Hydroxyarginine. 2 L-Arginine + 2 Reduced flavodoxin + 2 Oxygen <=> 2 N(omega)-Hydroxyarginine + 2 Oxidized flavodoxin + 2 H2O (R11712, EC 1.14.14.47). Catalysed by nitric-oxide synthase, bacterial: LN051_03765.
* 4-Aminobutyraldehyde => 4-Aminobutanoate. 4-Aminobutyraldehyde + NADP+ + H2O <=> 4-Aminobutanoate + NADPH + H+ (R01986, EC 1.2.1.3). Catalysed by aldehyde dehydrogenase (NAD+): LN051_03175.
* 4-Aminobutyraldehyde => 4-Aminobutanoate. 4-Aminobutyraldehyde + NAD+ + H2O <=> 4-Aminobutanoate + NADH + H+ (R02549, EC 1.2.1.3). Catalysed by aldehyde dehydrogenase (NAD+): LN051_03175.
* Putrescine => N-Acetylputrescine. Acetyl-CoA + Putrescine <=> CoA + N-Acetylputrescine (R01154, EC 2.3.1.57). Catalysed by diamine N-acetyltransferase: LN051_07325.
* L-Glutamate 5-semialdehyde => L-Glutamate. L-Glutamate 5-semialdehyde + NAD+ + H2O <=> L-Glutamate + NADH + H+ (R00245, EC 1.2.1.88). Catalysed by 1-pyrroline-5-carboxylate dehydrogenase: pruA.
* (S)-1-Pyrroline-5-carboxylate => L-Glutamate. (S)-1-Pyrroline-5-carboxylate + NAD+ + 2 H2O <=> L-Glutamate + NADH + H+ (R00707, EC 1.2.1.88). Catalysed by 1-pyrroline-5-carboxylate dehydrogenase: pruA.
* L-1-Pyrroline-3-hydroxy-5-carboxylate => Hydroxyproline. Hydroxyproline + NAD+ <=> L-1-Pyrroline-3-hydroxy-5-carboxylate + NADH + H+ (R03291, EC 1.5.1.2). Catalysed by pyrroline-5-carboxylate reductase: proC.
* L-1-Pyrroline-3-hydroxy-5-carboxylate => Hydroxyproline. Hydroxyproline + NADP+ <=> L-1-Pyrroline-3-hydroxy-5-carboxylate + NADPH + H+ (R03293, EC 1.5.1.2). Catalysed by pyrroline-5-carboxylate reductase: proC.
* L-4-Hydroxyglutamate semialdehyde => L-erythro-4-Hydroxyglutamate. L-erythro-4-Hydroxyglutamate + NADH + H+ <=> L-4-Hydroxyglutamate semialdehyde + NAD+ + H2O (R05051, EC 1.2.1.88). Catalysed by 1-pyrroline-5-carboxylate dehydrogenase: pruA.
* L-erythro-4-Hydroxyglutamate => (4R)-4-Hydroxy-2-oxoglutarate. D-Aspartate + (4R)-4-Hydroxy-2-oxoglutarate <=> Oxaloacetate + L-erythro-4-Hydroxyglutamate (R05053, EC 2.6.1.21). Catalysed by D-alanine transaminase: dat (LN051_04760).
* L-1-Pyrroline-3-hydroxy-5-carboxylate => L-erythro-4-Hydroxyglutamate. L-1-Pyrroline-3-hydroxy-5-carboxylate + NAD+ + 2 H2O <=> L-erythro-4-Hydroxyglutamate + NADH + H+ (R04444, EC 1.2.1.88). Catalysed by 1-pyrroline-5-carboxylate dehydrogenase: pruA.
* L-1-Pyrroline-3-hydroxy-5-carboxylate => L-erythro-4-Hydroxyglutamate. L-1-Pyrroline-3-hydroxy-5-carboxylate + NADP+ + 2 H2O <=> L-erythro-4-Hydroxyglutamate + NADPH + H+ (R04445, EC 1.2.1.88). Catalysed by 1-pyrroline-5-carboxylate dehydrogenase: pruA.

## Modules complete in this genome
* Proline degradation, proline => glutamate (M00970)
* Proline metabolism (M00972)
